# Pantothenate and CoA biosynthesis - Skermanella mucosa
KEGG pathway smuc00770
Organism: Skermanella mucosa (Prokaryotes > Bacteria > Alphaproteobacteria > Skermanella)
Derived from the reference map by orthology, which does not show that the pathway is active here.
Class: Metabolism > Metabolism of cofactors and vitamins

Coenzyme A biosynthesis, pantothenate => CoA (module M00120, complete in this genome):
1. Pantothenate => D-4'-Phosphopantothenate. ATP + Pantothenate <=> ADP + D-4'-Phosphopantothenate (R03018, EC 2.7.1.33). Catalysed by type III pantothenate kinase: JL100_014585.
2. D-4'-Phosphopantothenate => (R)-4'-Phosphopantothenoyl-L-cysteine. CTP + D-4'-Phosphopantothenate + L-Cysteine <=> CMP + Diphosphate + (R)-4'-Phosphopantothenoyl-L-cysteine (R04231, EC 6.3.2.5). Catalysed by phosphopantothenoylcysteine decarboxylase / phosphopantothenate---cysteine ligase: coaBC (JL100_029825).
3. (R)-4'-Phosphopantothenoyl-L-cysteine => Pantetheine 4'-phosphate. (R)-4'-Phosphopantothenoyl-L-cysteine <=> Pantetheine 4'-phosphate + CO2 (R03269, EC 4.1.1.36). Catalysed by phosphopantothenoylcysteine decarboxylase / phosphopantothenate---cysteine ligase: coaBC.
4. Pantetheine 4'-phosphate <=> Dephospho-CoA. ATP + Pantetheine 4'-phosphate <=> Diphosphate + Dephospho-CoA (R03035, EC 2.7.7.3). Catalysed by pantetheine-phosphate adenylyltransferase: coaD (JL100_010320), coaD (JL100_012370).
5. Dephospho-CoA => CoA. ATP + Dephospho-CoA <=> ADP + CoA (R00130, EC 2.7.1.24). Catalysed by dephospho-CoA kinase: coaE (JL100_028900).

Pyrimidine degradation, uracil => beta-alanine, thymine => 3-aminoisobutanoate (module M00046, complete in this genome):
1. Uracil <=> 5,6-Dihydrouracil. 5,6-Dihydrouracil + NAD+ <=> Uracil + NADH + H+ (R00977, EC 1.3.1.1). Catalysed by dihydropyrimidine dehydrogenase (NAD+) subunit PreT: JL100_008430; dihydropyrimidine dehydrogenase (NAD+) subunit PreA: preA (JL100_008435).
2. 5,6-Dihydrouracil => 3-Ureidopropionate. 5,6-Dihydrouracil + H2O <=> 3-Ureidopropionate (R02269, EC 3.5.2.2). Catalysed by dihydropyrimidinase: hydA (JL100_003655), hydA (JL100_014835).
3. 3-Ureidopropionate => beta-Alanine. 3-Ureidopropionate + H2O <=> beta-Alanine + CO2 + Ammonia (R00905, EC 3.5.1.6). Catalysed by beta-ureidopropionase / N-carbamoyl-L-amino-acid hydrolase: JL100_003610, JL100_013815.
4. New starting compound: Thymine => (R)-5,6-Dihydrothymine. (R)-5,6-Dihydrothymine + NAD+ <=> Thymine + NADH + H+ (R11026, EC 1.3.1.1). Catalysed by dihydropyrimidine dehydrogenase (NAD+) subunit PreT: JL100_008430; dihydropyrimidine dehydrogenase (NAD+) subunit PreA: preA.
5. (R)-5,6-Dihydrothymine => (R)-3-Ureidoisobutyrate. (R)-5,6-Dihydrothymine + H2O <=> (R)-3-Ureidoisobutyrate (R03055, EC 3.5.2.2). Catalysed by dihydropyrimidinase: hydA.
6. (R)-3-Ureidoisobutyrate => (R)-3-Amino-2-methylpropanoate. (R)-3-Ureidoisobutyrate + H2O <=> (R)-3-Amino-2-methylpropanoate + CO2 + Ammonia (R04666, EC 3.5.1.6). Catalysed by beta-ureidopropionase / N-carbamoyl-L-amino-acid hydrolase: JL100_003610, JL100_013815.

Pantothenate biosynthesis, valine/L-aspartate => pantothenate (module M00119, partly present):
1. L-Valine <=> 3-Methyl-2-oxobutanoic acid. L-Valine + 2-Oxoglutarate <=> 3-Methyl-2-oxobutanoic acid + L-Glutamate (R01214, EC 2.6.1.42). Catalysed by branched-chain amino acid aminotransferase: JL100_004550, JL100_017445, JL100_026600, JL100_036060.
2. 3-Methyl-2-oxobutanoic acid => 2-Dehydropantoate. 5,10-Methylenetetrahydrofolate + 3-Methyl-2-oxobutanoic acid + H2O <=> Tetrahydrofolate + 2-Dehydropantoate (R01226, EC 2.1.2.11). Catalysed by 3-methyl-2-oxobutanoate hydroxymethyltransferase: panB (JL100_003745).
3. 2-Dehydropantoate <=> (R)-Pantoate. (R)-Pantoate + NADP+ <=> 2-Dehydropantoate + NADPH + H+ (R02472, EC 1.1.1.169). Catalysed by 2-dehydropantoate 2-reductase: JL100_010110, JL100_034785.
4. New starting compound: L-Aspartate => beta-Alanine. Reaction R00489. No gene is listed for this step.
5. (R)-Pantoate + beta-Alanine => Pantothenate. ATP + (R)-Pantoate + beta-Alanine <=> AMP + Diphosphate + Pantothenate (R02473, EC 6.3.2.1). Catalysed by pantoate--beta-alanine ligase: panC (JL100_003740).

Further reactions:
* 3-Aminopropanal => beta-Alanine. 3-Aminopropanal + NAD+ + H2O <=> beta-Alanine + NADH + H+ (R00904, EC 1.2.1.3). Catalysed by aldehyde dehydrogenase (NAD+): JL100_008525, JL100_031860.
* Pantetheine 4'-phosphate <=> Dephospho-CoA. Dephospho-CoA + H2O <=> Pantetheine 4'-phosphate + AMP (R03036, EC 3.6.1.9). Catalysed by nucleoside triphosphate diphosphatase: mazG (JL100_012155).
* CoA + Apo-[acyl-carrier protein] => Acyl-carrier protein + Adenosine 3',5'-bisphosphate. CoA + Apo-[acyl-carrier protein] <=> Adenosine 3',5'-bisphosphate + Acyl-carrier protein (R01625, EC 2.7.8.7, 2.7.8.-). Catalysed by holo-[acyl-carrier protein] synthase: acpS (JL100_011620); 4'-phosphopantetheinyl transferase: JL100_033330.
* Pyruvate => (S)-2-Acetolactate. (S)-2-Acetolactate + CO2 <=> 2 Pyruvate (R00226, EC 2.2.1.6). Catalysed by acetolactate synthase I/II/III large subunit: JL100_003355, JL100_003975, JL100_016080, JL100_030820; acetolactate synthase I/III small subunit: ilvN (JL100_003970).
* (S)-2-Acetolactate => (R)-2,3-Dihydroxy-3-methylbutanoate. (R)-2,3-Dihydroxy-3-methylbutanoate + NADP+ <=> (S)-2-Acetolactate + NADPH + H+ (R04439, EC 1.1.1.86). Catalysed by ketol-acid reductoisomerase: ilvC (JL100_003965).
* (R)-2,3-Dihydroxy-3-methylbutanoate => 3-Methyl-2-oxobutanoic acid. (R)-2,3-Dihydroxy-3-methylbutanoate <=> 3-Methyl-2-oxobutanoic acid + H2O (R04441, EC 4.2.1.9). Catalysed by dihydroxy-acid dehydratase: ilvD (JL100_012080), ilvD (JL100_031305).
* Pantetheine => Pantetheine 4'-phosphate. ATP + Pantetheine <=> ADP + Pantetheine 4'-phosphate (R02971, EC 2.7.1.33). Catalysed by type III pantothenate kinase: JL100_014585.
* N-((R)-Pantothenoyl)-L-cysteine => (R)-4'-Phosphopantothenoyl-L-cysteine. ATP + N-((R)-Pantothenoyl)-L-cysteine <=> ADP + (R)-4'-Phosphopantothenoyl-L-cysteine (R04391, EC 2.7.1.33). Catalysed by type III pantothenate kinase: JL100_014585.

Compounds on the reference map, across all species:
CoA; Pyruvate; L-Aspartate; Adenosine 3',5'-bisphosphate; L-Cysteine; beta-Alanine; Uracil; 3-Methyl-2-oxobutanoic acid; L-Valine; Acyl-carrier protein; 5,6-Dihydrouracil; (R)-Pantoate; Spermine; Pantetheine; Pantothenate; Dephospho-CoA; 2-Dehydropantoate; (R)-4-Dehydropantoate; (R)-3,3-Dimethylmalate; Pantetheine 4'-phosphate; 3-Ureidopropionate; D-4'-Phosphopantothenate; Apo-[acyl-carrier protein]; N-((R)-Pantothenoyl)-L-cysteine; (R)-2,3-Dihydroxy-3-methylbutanoate; (R)-4'-Phosphopantothenoyl-L-cysteine; 3-Aminopropanal; Pantothenol; (S)-2-Acetolactate; (R)-4-Phosphopantoate

Modules complete in this genome:
* Valine/isoleucine biosynthesis, pyruvate => valine / 2-oxobutanoate => isoleucine (M00019)
* Pyrimidine degradation, uracil => beta-alanine, thymine => 3-aminoisobutanoate (M00046)
* Coenzyme A biosynthesis, pantothenate => CoA (M00120)

Related pathways:
* Glycolysis / Gluconeogenesis; Pyrimidine metabolism; Alanine, aspartate and glutamate metabolism; Cysteine and methionine metabolism; Arginine and proline metabolism; beta-Alanine metabolism; Propanoate metabolism
